Organism: Oryza sativa Kitaake
Source: MapMan bin assignment (PLAZA 5.0)

Genes assigned to this bin (1):
- OsKitaake01g184900

MapMan bin: Vesicle trafficking > post-Golgi trafficking > clathrin coated vesicle (CCV) machinery > AP-3 cargo adaptor complex > large subunit delta (AP3D)
Identifier: 22.3.1.4.1
Parent bin: Vesicle trafficking > post-Golgi trafficking > clathrin coated vesicle (CCV) machinery > AP-3 cargo adaptor complex
